# Protein modification > lipidation > glycophosphatidylinositol (GPI) anchor addition > GPI pre-assembly > GPI N-acetylglucosamine transferase complex > component PIG-Q

Organism: Medicago truncatula
Source: MapMan bin assignment (PLAZA 5.0)

Genes assigned to this bin (1):
- Medtr7g090600

Identifier: 18.3.4.1.1.5
Parent bin: Protein modification > lipidation > glycophosphatidylinositol (GPI) anchor addition > GPI pre-assembly > GPI N-acetylglucosamine transferase complex
